Oxidative phosphorylation in Lysinibacillus macroides

Class: Energy metabolism. Proteins placed by automatic annotation (unreviewed entries).

Member: cytochrome-c oxidase (EC 7.1.1.9). Genes: ADM90_04220 (A0A0N0CW21)
  4 Fe(II)-[cytochrome c] + O2 + 8 H(+)(in) = 4 Fe(III)-[cytochrome c] + 2 H2O + 4 H(+)(out) [RHEA:11436]
Member: cytochrome-c oxidase (EC 7.1.1.9). Genes: ADM90_18315 (A0A0N0UWD1)
  4 Fe(II)-[cytochrome c] + O2 + 8 H(+)(in) = 4 Fe(III)-[cytochrome c] + 2 H2O + 4 H(+)(out) [RHEA:11436]
  2 a quinol + O2 = 2 a quinone + 2 H2O [RHEA:55376]
